One subsystem of EMBL GEMs Microvirgula aerodenitrificans DSM 15089, a genome-scale metabolic model of Microvirgula aerodenitrificans DSM 15089: 10 reactions and 14 genes.
The model file names no subsystems; reactions are grouped by the subsystem or pathway that their identifiers have in BiGG, VMH, KEGG or MetaCyc, so a group may be only a fragment of its pathway.

1. Oxoglutarate dehydrogenase (dihydrolipoamide S-succinyltransferase), EC 2.3.1.61
   CoA + S Succinyldihydrolipoamide => Succinyl-CoA + Dihydrolipoamide  (cytosol)
   Genes: WP_028500673.1

2. Succinyl-CoA synthetase (ADP-forming), EC 6.2.1.5
   ATP + CoA + Succinate <=> ADP + Phosphate + Succinyl-CoA  (cytosol)
   Genes: WP_028500669.1 and WP_028500670.1

3. Fumarase, EC 4.2.1.2
   Fumarate + H2O <=> L-Malate  (cytosol)
   Genes: WP_028500215.1 or WP_028500477.1

4. Malate dehydrogenase, EC 1.1.1.37
   L-Malate + NAD+ <=> H+ + NADH + Oxaloacetate  (cytosol)
   Genes: WP_028500682.1 or WP_051529087.1

5. Citrate synthase, EC 2.3.3.3
   Acetyl-CoA + H2O + Oxaloacetate => Citrate + CoA + H+  (cytosol)
   Genes: WP_028500675.1

6. Aconitase, EC 4.2.1.3
   Citrate <=> Isocitrate  (cytosol)
   Genes: WP_028499114.1 or WP_028499116.1

7. Aconitase (half-reaction B, Isocitrate hydro-lyase), EC 4.2.1.3
   Cis-Aconitate + H2O <=> Isocitrate  (cytosol)
   Genes: WP_028499114.1 or WP_028499116.1

8. Isocitrate dehydrogenase (NADP), EC 1.1.1.42
   Isocitrate + NADP+ <=> 2-Oxoglutarate + CO2 + NADPH  (cytosol)
   Genes: WP_028498114.1

9. 2-Oxogluterate dehydrogenase, EC 2.3.1.61
   2-Oxoglutarate + CoA + NAD+ => CO2 + NADH + Succinyl-CoA  (cytosol)
   Genes: (WP_028499431.1 and WP_028500673.1 and WP_028500674.1) or (WP_028500671.1 and WP_028500673.1 and WP_028500674.1)

10. Aconitase (half-reaction A, Citrate hydro-lyase), EC 4.2.1.3
   Citrate <=> Cis-Aconitate + H2O  (cytosol)
   Genes: WP_028499114.1 or WP_028499116.1

Subsystem: Citric Acid Cycle